Tetrahydrofolate biosynthesis in Paenibacillus xerothermodurans

Class: Cofactor biosynthesis. Proteins placed by automatic annotation (unreviewed entries).

Sub-pathway: 2-amino-4-hydroxy-6-hydroxymethyl-7,8-dihydropteridine diphosphate from 7,8-dihydroneopterin triphosphate
Step 3 of 4: dihydroneopterin aldolase (EC 4.1.2.25). Genes: folB (CBW46_019900, A0A2W1N607)
  7,8-dihydroneopterin = 6-hydroxymethyl-7,8-dihydropterin + glycolaldehyde [RHEA:10540]
Step 4 of 4: 2-amino-4-hydroxy-6-hydroxymethyldihydropteridine diphosphokinase (EC 2.7.6.3). Genes: folK (CBW46_019905, A0A2W1NI54)
  6-hydroxymethyl-7,8-dihydropterin + ATP = (7,8-dihydropterin-6-yl)methyl diphosphate + AMP + H(+) [RHEA:11412]

Sub-pathway: 7,8-dihydrofolate from 2-amino-4-hydroxy-6-hydroxymethyl-7,8-dihydropteridine diphosphate and 4-aminobenzoate
Step 1 of 2: dihydropteroate synthase (EC 2.5.1.15). Genes: folP (CBW46_019895, A0A2W1NJK9)
  (7,8-dihydropterin-6-yl)methyl diphosphate + 4-aminobenzoate = 7,8-dihydropteroate + diphosphate [RHEA:19949]

Sub-pathway: 5,6,7,8-tetrahydrofolate from 7,8-dihydrofolate
Step 1 of 1: dihydrofolate reductase (EC 1.5.1.3). Genes: CBW46_011110 (A0A2W1NSI5)
  (6S)-5,6,7,8-tetrahydrofolate + NADP(+) = 7,8-dihydrofolate + NADPH + H(+) [RHEA:15009]
